Prephenate biosynthesis in Aliikangiella marina

Class: Metabolic intermediate biosynthesis. Proteins placed by automatic annotation (unreviewed entries).

Sub-pathway: prephenate from chorismate
Step 1 of 1: chorismate mutase (EC 5.4.99.5); prephenate dehydratase (EC 4.2.1.51). Genes: pheA (FLL45_00890, A0A545TH48)
  chorismate = prephenate [RHEA:13897]
  prephenate + H(+) = 3-phenylpyruvate + CO2 + H2O [RHEA:21648]
